A KEGG organism pathway
Organism: Pseudodesulfovibrio thermohalotolerans (Prokaryotes > Bacteria > Thermodesulfobacteriota > Pseudodesulfovibrio)
Derived from the reference map by orthology, which does not show that the pathway is active here.
Only part of this genome's gene assignments is listed here.

Reaction sequence 1
(1) Choline => Betaine aldehyde. Choline + Acceptor <=> Betaine aldehyde + Reduced acceptor (R01025, EC 1.1.99.1). Catalysed by choline dehydrogenase: betA (LF599_07280).
(2) Betaine aldehyde => Betaine. Betaine aldehyde + NAD+ + H2O <=> Betaine + NADH + 2 H+ (R02565, EC 1.2.1.8). Catalysed by betaine-aldehyde dehydrogenase: betB (LF599_07275). Alternatively: Betaine aldehyde + NADP+ + H2O <=> Betaine + NADPH + 2 H+ (R02566, EC 1.2.1.8). Catalysed by betaine-aldehyde dehydrogenase: betB.

Reaction sequence 2
(1) Glycine + Lipoylprotein <=> [Protein]-S8-aminomethyldihydrolipoyllysine + CO2 (R03425, EC 1.4.4.2). Catalysed by glycine cleavage system P protein (glycine dehydrogenase) subunit 1: gcvPA (LF599_06280); glycine cleavage system P protein (glycine dehydrogenase) subunit 2: gcvPB (LF599_06275).
(2) [Protein]-S8-aminomethyldihydrolipoyllysine + Tetrahydrofolate <=> Dihydrolipoylprotein + 5,10-Methylenetetrahydrofolate + Ammonia (R04125, EC 2.1.2.10). Catalysed by glycine cleavage system T protein (aminomethyltransferase): gcvT (LF599_09365).
(3) Dihydrolipoylprotein => Lipoylprotein. Dihydrolipoylprotein + NAD+ <=> Lipoylprotein + NADH + H+ (R03815, EC 1.8.1.4). Catalysed by dihydrolipoyl dehydrogenase: LF599_06270.
(4) From the substrate of step 2: Glycine + Tetrahydrofolate => Ammonia + 5,10-Methylenetetrahydrofolate. Glycine + Tetrahydrofolate + NAD+ <=> 5,10-Methylenetetrahydrofolate + Ammonia + CO2 + NADH + H+ (R01221, EC 1.4.1.27). Catalysed by glycine cleavage system P protein (glycine dehydrogenase) subunit 1: gcvPA; glycine cleavage system P protein (glycine dehydrogenase) subunit 2: gcvPB; dihydrolipoyl dehydrogenase: LF599_06270; glycine cleavage system T protein (aminomethyltransferase): gcvT; glycine cleavage system H protein: gcvH (LF599_06285).

Reaction sequence 3 (genes listed for only part of it)
(1) L-Aspartate => 4-Phospho-L-aspartate. ATP + L-Aspartate <=> ADP + 4-Phospho-L-aspartate (R00480, EC 2.7.2.4). Catalysed by aspartate kinase: LF599_08390.
(2) 4-Phospho-L-aspartate => L-Aspartate 4-semialdehyde. L-Aspartate 4-semialdehyde + Orthophosphate + NADP+ <=> 4-Phospho-L-aspartate + NADPH + H+ (R02291, EC 1.2.1.11). Catalysed by aspartate-semialdehyde dehydrogenase: LF599_10740.
(3) L-Aspartate 4-semialdehyde <=> L-Homoserine. L-Homoserine + NAD+ <=> L-Aspartate 4-semialdehyde + NADH + H+ (R01773, EC 1.1.1.3). Catalysed by homoserine dehydrogenase: LF599_10020. Alternatively: L-Homoserine + NADP+ <=> L-Aspartate 4-semialdehyde + NADPH + H+ (R01775, EC 1.1.1.3). Catalysed by homoserine dehydrogenase: LF599_10020.
(4) L-Homoserine => O-Phospho-L-homoserine. Reaction R01771.
(5) O-Phospho-L-homoserine => L-Threonine. O-Phospho-L-homoserine + H2O <=> L-Threonine + Orthophosphate (R01466, EC 4.2.3.1). Catalysed by threonine synthase: thrC (LF599_11775), thrC (LF599_14065).

Reaction sequence 4 (genes listed for only part of it)
(1) 3-Phospho-D-glycerate <=> 3-Phosphonooxypyruvate. 3-Phospho-D-glycerate + NAD+ <=> 3-Phosphonooxypyruvate + NADH + H+ (R01513, EC 1.1.1.95). Catalysed by D-3-phosphoglycerate dehydrogenase / 2-oxoglutarate reductase: LF599_12690.
(2) 3-Phosphonooxypyruvate <=> O-Phospho-L-serine. Reaction R04173.
(3) O-Phospho-L-serine => L-Serine. O-Phospho-L-serine + H2O <=> L-Serine + Orthophosphate (R00582, EC 3.1.3.3). Catalysed by phosphoserine phosphatase: serB (LF599_16525).

Further reactions
  Glycine <=> L-Serine. 5,10-Methylenetetrahydrofolate + Glycine + H2O <=> Tetrahydrofolate + L-Serine (R00945, EC 2.1.2.1). Catalysed by glycine hydroxymethyltransferase: LF599_15205.
  L-Serine => Pyruvate. L-Serine <=> Pyruvate + Ammonia (R00220, EC 4.3.1.17). Catalysed by L-serine dehydratase: LF599_04070, LF599_07120.
  L-Threonine <=> Glycine. L-Threonine <=> Glycine + Acetaldehyde (R00751, EC 4.1.2.48). Catalysed by threonine aldolase: LF599_04930.
  Glycine <=> L-Allothreonine. L-Allothreonine <=> Glycine + Acetaldehyde (R06171, EC 4.1.2.48). Catalysed by threonine aldolase: LF599_04930.
  L-Serine <=> D-Serine (R00589, EC 5.1.1.10). Catalysed by amino-acid racemase: LF599_12400.
  L-Serine => Phosphatidylserine. CDP-diacylglycerol + L-Serine <=> CMP + Phosphatidylserine (R01800, EC 2.7.8.8). Catalysed by CDP-diacylglycerol---serine O-phosphatidyltransferase: pssA (LF599_10795).
  L-Serine => L-Tryptophan. L-Serine + Indoleglycerol phosphate <=> L-Tryptophan + D-Glyceraldehyde 3-phosphate + H2O (R02722, EC 4.2.1.20). Catalysed by tryptophan synthase alpha chain: trpA (LF599_04760); tryptophan synthase beta chain: trpB (LF599_04765); tryptophan synthase beta chain: LF599_05060.
  2-Phospho-D-glycerate <=> 3-Phospho-D-glycerate (R01518, EC 5.4.2.11, 5.4.2.12). Catalysed by 2,3-bisphosphoglycerate-dependent phosphoglycerate mutase: gpmA (LF599_10860); 2,3-bisphosphoglycerate-independent phosphoglycerate mutase: gpmI (LF599_08085); 2,3-bisphosphoglycerate-dependent phosphoglycerate mutase: LF599_00120; 2,3-bisphosphoglycerate-independent phosphoglycerate mutase: LF599_05410, LF599_10025.

This pathway is Glycine, serine and threonine metabolism - Pseudodesulfovibrio thermohalotolerans.
KEGG pathway pthe00260
Class: Metabolism > Amino acid metabolism

Modules complete in this genome
  Betaine biosynthesis, choline => betaine (M00555)
  Glycine cleavage system (M00621)
